Organism: Pimelobacter simplex. Proteins placed by automatic annotation (unreviewed entries).

Other members. Genes: lspA (KR76_11410, A0A0C5WYH6)

Pathway: lipoprotein biosynthesis (signal peptide cleavage) (protein modification) in Pimelobacter simplex.
